MapMan bin: Protein homeostasis > ubiquitin-proteasome system > ubiquitin-fold protein conjugation > Cullin-based ubiquitylation complexes > CUL3-BTB E3 ubiquitin ligase complexes > BTB/POZ substrate adaptor activities > substrate adaptor (BPM)
Species: Brassica oleracea
Database: MapMan bin assignment (PLAZA 5.0)
Identifier: 19.2.2.8.2.2.6
Parent bin: Protein homeostasis > ubiquitin-proteasome system > ubiquitin-fold protein conjugation > Cullin-based ubiquitylation complexes > CUL3-BTB E3 ubiquitin ligase complexes > BTB/POZ substrate adaptor activities

Genes assigned to this bin (10):
- BolC3t13664H
- BolC5t34758H
- BolC1t05812H
- BolC9t58616H
- BolC1t05637H
- BolC3t13551H
- BolC3t15021H
- BolC2t07091H
- BolC3t16483H
- BolC4t28253H
